UDP-N-acetyl-alpha-D-glucosamine biosynthesis in Lactobacillus kimbladii

Class: Nucleotide-sugar biosynthesis. Proteins placed by automatic annotation (unreviewed entries).

Sub-pathway: UDP-N-acetyl-alpha-D-glucosamine from N-acetyl-alpha-D-glucosamine 1-phosphate
Step 1 of 1: UDP-N-acetylglucosamine diphosphorylase (EC 2.7.7.23); glucosamine-1-phosphate N-acetyltransferase (EC 2.3.1.157). Genes: glmU (JF75_15760, A0A0F4LI28)
  N-acetyl-alpha-D-glucosamine 1-phosphate + UTP + H(+) = UDP-N-acetyl-alpha-D-glucosamine + diphosphate [RHEA:13509]
  alpha-D-glucosamine 1-phosphate + acetyl-CoA = N-acetyl-alpha-D-glucosamine 1-phosphate + CoA + H(+) [RHEA:13725]
